Polypeptide chain elongation in Thermosinus thermophiluss DSM 23256

Class: Protein biosynthesis. Proteins placed by automatic annotation (unreviewed entries).

Other members. Genes: efp (SAMN05660235_00453, A0A1G7ICA6)
